One subsystem of AGORA2 Capnocytophaga ochracea str Holt 25, a genome-scale metabolic model of Capnocytophaga ochracea str Holt 25, version 2.01: 21 reactions and 21 genes.

- 5 Methyltetrahydropteroyltri L glutamate + S-Adenosyl-L-homocysteine + H+ <-> S-Adenosyl-L-methionine + Tetrahydropteroyltri L glutamate in the cytosol. Methyltransferase (EC 2.1.1.-), encoded by HMPREF1319_RS10450.
- 3 S-Adenosyl-L-methionine <-> 3 5-Methylthioadenosine + 4 H+ + Nicotianamine in the cytosol. S-adenosyl-L-methionine:S-adenosyl-L-methionine 3-amino-3-carboxypropyltransferase, encoded by HMPREF1319_RS00985.
- S-Adenosyl-L-homocysteine + H2O <-> Adenosine + L-homocysteine in the cytosol. Adenosylhomocysteinase (EC 3.3.1.1), encoded by HMPREF1319_RS04025 or WP_002675196.1.
- L-homocysteine + L-serine -> L-cystathionine + H2O in the cytosol. Cystathionine Beta-Synthase (EC 4.2.1.22), encoded by 1125719.3.1097_8.peg or 1125719.3.190_5.peg.
- L-cystathionine + H2O -> 2-Oxobutanoate + L-cysteine + Ammonium in the cytosol. Cystathionine G-Lyase (EC 4.4.1.1), encoded by HMPREF1319_RS10240.
- L-cysteine + H2O -> Hydrogen sulfide + Ammonium + Pyruvate in the cytosol. Cysteine Desulfhydrase (EC 4.4.1.1), encoded by HMPREF1319_RS10240 or (HMPREF1319_RS06065 or WP_002671407.1 or WP_002672845.1).
- O-Acetyl-L-serine + Hydrogen sulfide -> Acetate + L-cysteine + H+ in the cytosol. cysteine synthase (EC 2.5.1.47), encoded by 1125719.3.1097_8.peg or 1125719.3.190_5.peg.
- O-Acetyl-L-serine + Reduced thioredoxin + thiosulfate(2-) <-> Acetate + L-cysteine + H+ + Sulfite + Oxidized thioredoxin in the cytosol. cysteine synthase (Thiosulfate) (EC 2.5.1.47), encoded by HMPREF1319_RS00985.
- 3-mercaptopyruvate + Sulfite -> Pyruvate + thiosulfate(2-) in the cytosol. 3-Mercaptopyruvate:Cyanide Sulfurtransferase (EC 2.8.1.2), encoded by HMPREF1319_RS04725.
- L-Methionine Sulfoxide + Reduced thioredoxin <-> H2O + L-methionine + Oxidized thioredoxin in the cytosol. L-methionine-S-oxide reductase, reversible (EC 1.8.4.13, 1.8.4.14), encoded by HMPREF1319_RS01735.
- ATP + H2O + L-methionine -> S-Adenosyl-L-methionine + phosphate + Diphosphate in the cytosol. Methionine Adenosyltransferase (EC 2.5.1.6), encoded by HMPREF1319_RS03795.
- 5-Methyltetrahydrofolate + L-homocysteine <-> H+ + L-methionine + 5,6,7,8-Tetrahydrofolate in the cytosol. 5-MethyltetrahydrofolateL-homocysteine S-methyltransferase (EC 2.1.1.13), no gene assigned.
- L-cystathionine + H2O -> L-homocysteine + Ammonium + Pyruvate in the cytosol. cystathionine b-lyase (EC 4.4.1.8), encoded by 1125719.3.1187_18.peg.
- 5 Methyltetrahydropteroyltri L glutamate + L-homocysteine -> L-methionine + Tetrahydropteroyltri L glutamate in the cytosol. 5 methyltetrahydropteroyltriglutamate homocysteine S methyltransferase (EC 2.1.1.14), encoded by 1125719.3.2047_18.peg.
- S-Adenosyl-L-homocysteine + H2O <-> Adenine + S-Ribosyl-L-homocysteine in the cytosol. S-adenosylhomocysteine nucleosidase reversible (EC 3.2.2.9), encoded by HMPREF1319_RS00310 and HMPREF1319_RS00310.
- S-Ribosyl-L-homocysteine -> 4,5-dihydroxy-2,3-pentanedione + L-homocysteine in the cytosol. S-ribosylhomocysteine cleavage enzyme (EC 4.4.1.21), encoded by HMPREF1319_RS06765.
- 3-Mercaptolactate + NAD+ <-> H+ + 3-mercaptopyruvate + NADH in the cytosol. 3-Mercaptolactate:NAD+ Oxidoreductase (EC 1.1.1.27), encoded by HMPREF1319_RS07465.
- hydrogen cyanide + 3-mercaptopyruvate -> H+ + Pyruvate + thiocyanate in the cytosol. 3-Mercaptopyruvate Sulfurtransferase (EC 2.8.1.2), encoded by HMPREF1319_RS04725.
- Phosphoadenosine phosphosulfate + Reduced thioredoxin -> 2 H+ + adenosine 3,5-bismonophosphate(4-) + Sulfite + Oxidized thioredoxin in the cytosol. RE3009C, encoded by HMPREF1319_RS06810 and HMPREF1319_RS06810.
- Acetyl-CoA + L-serine -> O-Acetyl-L-serine + CoA in the cytosol. Serine acetyltransferase (EC 2.3.1.30), encoded by 1125719.3.189_1.peg.
- L-serine -> Ammonium + Pyruvate in the cytosol. L-Serine Ammonia-Lyase Ec:4.3.1.17, encoded by HMPREF1319_RS07280 and HMPREF1319_RS07280.

Genes: HMPREF1319_RS10450, HMPREF1319_RS04025, WP_002675196.1, HMPREF1319_RS00310, HMPREF1319_RS00985, HMPREF1319_RS10240, HMPREF1319_RS06065, WP_002671407.1, WP_002672845.1, 1125719.3.1097_8.peg, 1125719.3.190_5.peg, 1125719.3.1187_18.peg, HMPREF1319_RS04725, HMPREF1319_RS07465, HMPREF1319_RS03795, HMPREF1319_RS01735, 1125719.3.2047_18.peg, HMPREF1319_RS06810, HMPREF1319_RS06765, 1125719.3.189_1.peg, HMPREF1319_RS07280

Subsystem: Methionine and cysteine metabolism